Organism: Bipolaris victoriae FI3. Proteins placed by automatic annotation (unreviewed entries).

Sub-pathway: (S)-tetrahydrodipicolinate from L-aspartate
Step 2 of 4: aspartate-semialdehyde dehydrogenase (EC 1.2.1.11). Genes: COCVIDRAFT_110026 (W7EAF2)
  L-aspartate 4-semialdehyde + phosphate + NADP(+) = 4-phospho-L-aspartate + NADPH + H(+) [RHEA:24284]

Pathway: L-lysine biosynthesis via DAP pathway (amino-acid biosynthesis) in Bipolaris victoriae FI3.
